MapMan bin: Lipid metabolism > glycerolipid metabolism > glycerolipid degradation > phospholipase activities > phospholipase D activities > phospholipase D (PLD-beta/gamma)
Species: Oryza sativa Japonica Group
Database: MapMan bin assignment (MapMan store resource 541)
Identifier: 5.2.10.2.4.2
Parent bin: Lipid metabolism > glycerolipid metabolism > glycerolipid degradation > phospholipase activities > phospholipase D activities

Genes assigned to this bin (2):
- LOC4331421 (phospholipase D beta 1)
- LOC4349161 (phospholipase D gamma 1)
